UDP-alpha-D-glucuronate biosynthesis in Pedobacter kyungheensis

Class: Nucleotide-sugar biosynthesis. Proteins placed by automatic annotation (unreviewed entries).

Sub-pathway: UDP-alpha-D-glucuronate from UDP-alpha-D-glucose
Step 1 of 1: UDP-glucose 6-dehydrogenase (EC 1.1.1.22). Genes: OC25_21960 (A0A0C1FE05)
  UDP-alpha-D-glucose + 2 NAD(+) + H2O = UDP-alpha-D-glucuronate + 2 NADH + 3 H(+) [RHEA:23596]
